Organism: Homo sapiens

Predicted complexes listed under this subunit:
- OR5H1, [this subunit] [hu.MAP3]

Subunit: ATP5MC2